gene00545-v1.0-hybrid targets
Fragaria vesca, PlantRegMap

Method: promoter motif matches that lie in conserved elements or pass the FunTFBS conservation filter

Targets with a functional binding site (FunTFBS) (7):
gene10759-v1.0-hybrid, gene10712-v1.0-hybrid, gene08940-v1.0-hybrid, gene23232-v1.0-hybrid, gene13756-v1.0-hybrid, gene28519-v1.0-hybrid, gene23233-v1.0-hybrid

Targets with a motif in a conserved element (76):
gene00359-v1.0-hybrid, gene00761-v1.0-hybrid, gene01032-v1.0-hybrid, gene01385-v1.0-hybrid, gene01667-v1.0-hybrid, gene02184-v1.0-hybrid, gene02570-v1.0-hybrid, gene03714-v1.0-hybrid, gene03748-v1.0-hybrid, gene03757-v1.0-hybrid, gene03864-v1.0-hybrid, gene04389-v1.0-hybrid, gene06388-v1.0-hybrid, gene06528-v1.0-hybrid, gene07593-v1.0-hybrid, gene08046-v1.0-hybrid, gene08048-v1.0-hybrid, gene08479-v1.0-hybrid, gene09341-v1.0-hybrid, gene10094-v1.0-hybrid, gene10224-v1.0-hybrid, gene10469-v1.0-hybrid, gene11072-v1.0-hybrid, gene11073-v1.0-hybrid, gene11694-v1.0-hybrid,
gene11821-v1.0-hybrid, gene11842-v1.0-hybrid, gene12120-v1.0-hybrid, gene13280-v1.0-hybrid, gene13328-v1.0-hybrid, gene13479-v1.0-hybrid, gene13778-v1.0-hybrid, gene14149-v1.0-hybrid, gene14178-v1.0-hybrid, gene14256-v1.0-hybrid, gene14538-v1.0-hybrid, gene14539-v1.0-hybrid, gene14834-v1.0-hybrid, gene15159-v1.0-hybrid, gene15178-v1.0-hybrid, gene15528-v1.0-hybrid, gene16571-v1.0-hybrid, gene17112-v1.0-hybrid, gene17793-v1.0-hybrid, gene17891-v1.0-hybrid, gene18170-v1.0-hybrid, gene18226-v1.0-hybrid, gene19271-v1.0-hybrid, gene19499-v1.0-hybrid, gene20979-v1.0-hybrid,
gene21039-v1.0-hybrid, gene21158-v1.0-hybrid, gene21372-v1.0-hybrid, gene22231-v1.0-hybrid, gene22377-v1.0-hybrid, gene22745-v1.0-hybrid, gene23720-v1.0-hybrid, gene23798-v1.0-hybrid, gene23873-v1.0-hybrid, gene24562-v1.0-hybrid, gene24595-v1.0-hybrid, gene24622-v1.0-hybrid, gene25065-v1.0-hybrid, gene25340-v1.0-hybrid, gene26657-v1.0-hybrid, gene27062-v1.0-hybrid, gene29516-v1.0-hybrid, gene30104-v1.0-hybrid, gene30548-v1.0-hybrid, gene30549-v1.0-hybrid, gene30737-v1.0-hybrid, gene31188-v1.0-hybrid, gene31482-v1.0-hybrid, gene31546-v1.0-hybrid, gene32138-v1.0-hybrid,
gene34668-v1.0-hybrid
